L-phenylalanine biosynthesis in Actinomadura hallensis

Class: Amino-acid biosynthesis. Proteins placed by automatic annotation (unreviewed entries).

Sub-pathway: phenylpyruvate from prephenate
Step 1 of 1: prephenate dehydratase (EC 4.2.1.51). Genes: FHX41_6101 (A0A543INY2)
  prephenate + H(+) = 3-phenylpyruvate + CO2 + H2O [RHEA:21648]
